Na+-translocating Fd:NADH oxidoreductase in Acetobacterium woodii DSM 1030

Genome GCF_000247605.1 (Clostridia); 6 of 6 orthologous groups present.

- RnfA, Na+-translocating ferredoxin:NAD+ oxidoreductase RNF, RnfA subunit (COG4657; EC 7.2.1.2): AWO_RS11350 (WP_041668780.1, 192 aa)
  2 reduced [2Fe-2S]-[ferredoxin] + Na(+)(in) + NAD(+) + H(+) = 2 oxidized [2Fe-2S]-[ferredoxin] + Na(+)(out) + NADH
- RnfB, Na+-translocating ferredoxin:NAD+ oxidoreductase RNF, RnfB subunit (COG2878; EC 7.2.1.2): AWO_RS11345 (WP_014356575.1, 333 aa), AWO_RS13930 (WP_014357055.1, 451 aa)
  2 reduced [2Fe-2S]-[ferredoxin] + Na(+)(in) + NAD(+) + H(+) = 2 oxidized [2Fe-2S]-[ferredoxin] + Na(+)(out) + NADH
- RnfC, Na+-translocating ferredoxin:NAD+ oxidoreductase  RNF, RnfC subunit (COG4656; EC 7.2.1.2): AWO_RS04710 (WP_014355323.1, 654 aa), AWO_RS11370 (WP_014356580.1, 443 aa), AWO_RS13265 (WP_014356933.1, 441 aa)
  2 reduced [2Fe-2S]-[ferredoxin] + Na(+)(in) + NAD(+) + H(+) = 2 oxidized [2Fe-2S]-[ferredoxin] + Na(+)(out) + NADH
- RnfD, Na+-translocating ferredoxin:NAD+ oxidoreductase  RNF, RnfD subunit (COG4658; EC 7.2.1.2): AWO_RS11365 (WP_014356579.1, 318 aa)
  2 reduced [2Fe-2S]-[ferredoxin] + Na(+)(in) + NAD(+) + H(+) = 2 oxidized [2Fe-2S]-[ferredoxin] + Na(+)(out) + NADH
- RnfE, Na+-translocating ferredoxin:NAD+ oxidoreductase  RNF, RnfE subunit (COG4660; EC 7.2.1.2): AWO_RS11355 (WP_014356577.1, 196 aa)
  2 reduced [2Fe-2S]-[ferredoxin] + Na(+)(in) + NAD(+) + H(+) = 2 oxidized [2Fe-2S]-[ferredoxin] + Na(+)(out) + NADH
- RnfG, Na+-translocating ferredoxin:NAD+ oxidoreductase RNF, RnfG subunit (COG4659; EC 7.2.1.2): AWO_RS11360 (WP_014356578.1, 207 aa)
  2 reduced [2Fe-2S]-[ferredoxin] + Na(+)(in) + NAD(+) + H(+) = 2 oxidized [2Fe-2S]-[ferredoxin] + Na(+)(out) + NADH
